Translation factors in Thioclava nitratireducens 25B10 4

Genome GCF_001940525.2 (Alphaproteobacteria); 11 of 21 orthologous groups present.

- TufA, Translation elongation factor EF-Tu, a GTPase (COG0050): BMG03_RS17835 (WP_077701325.1, 391 aa), BMG03_RS17990 (WP_075773810.1, 391 aa)
- Pth, Peptidyl-tRNA hydrolase (COG0193; EC 3.1.1.29): BMG03_RS06430 (WP_075776244.1, 236 aa)
  an N-acyl-L-alpha-aminoacyl-tRNA + H2O = an N-acyl-L-amino acid + a tRNA + H(+)
- PrfA, Protein chain release factor RF1 (COG0216): BMG03_RS08705 (WP_075774738.1, 351 aa)
- Efp, Translation elongation factor P (EF-P)/translation initiation factor 5A (eIF-5A) (COG0231): BMG03_RS14820 (WP_075776922.1, 189 aa)
- Tsf, Translation elongation factor EF-Ts (COG0264): BMG03_RS10905 (WP_075774826.1, 293 aa)
- InfC, Translation initiation factor IF-3 (COG0290): BMG03_RS12360 (WP_233243048.1, 163 aa)
- InfA, Translation initiation factor IF-1 (COG0361): BMG03_RS04140 (WP_010397442.1, 72 aa)
- FusA, Translation elongation factor EF-G, a GTPase (COG0480): BMG03_RS17840 (WP_075773837.1, 707 aa)
- InfB, Translation initiation factor IF-2, a GTPase (COG0532): BMG03_RS01370 (WP_075775230.1, 842 aa)
- PrfB, Protein chain release factor PrfB (COG1186): BMG03_RS00870 (WP_075775325.1, 140 aa), BMG03_RS08670 (WP_075774553.1, 374 aa)
- PrfC, Peptide chain release factor RF-3 (COG4108): BMG03_RS07900 (WP_075774413.1, 531 aa)
Not found in this genome: SUI1 (COG0023), SUI2 (COG1093), GCD2 (COG1184), eRF1 (COG1503), GCD7 (COG1601), TIF6 (COG1976), EFB1 (COG2092), SelB (COG3276), TEF1 (COG5256), GCD11 (COG5257)
